Tetrahydrofolylpolyglutamate biosynthesis in Colletotrichum higginsianum IMI 349063

Class: Cofactor biosynthesis. Proteins placed by automatic annotation (unreviewed entries).

Member: tetrahydrofolate synthase (EC 6.3.2.17). Genes: CH63R_05633 (A0A1B7YCX2), CH63R_05632 (A0A1B7YDH6)
  (6S)-5,6,7,8-tetrahydrofolyl-(gamma-L-Glu)(n) + L-glutamate + ATP = (6S)-5,6,7,8-tetrahydrofolyl-(gamma-L-Glu)(n+1) + ADP + phosphate + H(+) [RHEA:10580]
Member: dihydrofolate synthase (EC 6.3.2.12). Genes: CH63R_08690 (A0A1B7Y545)
  7,8-dihydropteroate + L-glutamate + ATP = 7,8-dihydrofolate + ADP + phosphate + H(+) [RHEA:23584]
